Pathway: Purine metabolism - Capnocytophaga ochracea
KEGG pathway coc00230
Organism: Capnocytophaga ochracea (Prokaryotes > Bacteria > Bacteroidota > Capnocytophaga)
The steps and any description are KEGG's general ones. This genome's genes are matched to them by orthology.
Only part of this genome's gene assignments is listed here.
Class: Metabolism > Nucleotide metabolism

## De novo purine biosynthesis, PRPP + glutamine => IMP (module M00048, complete in this genome)
1) 5-Phospho-alpha-D-ribose 1-diphosphate + L-Glutamine => 5-Phosphoribosylamine. 5-Phosphoribosylamine + Diphosphate + L-Glutamate <=> L-Glutamine + 5-Phospho-alpha-D-ribose 1-diphosphate + H2O (R01072, EC 2.4.2.14). Catalysed by amidophosphoribosyltransferase: Coch_0623.
2) 5-Phosphoribosylamine => 5'-Phosphoribosylglycinamide. ATP + 5-Phosphoribosylamine + Glycine <=> ADP + Orthophosphate + 5'-Phosphoribosylglycinamide (R04144, EC 6.3.4.13). Catalysed by phosphoribosylamine---glycine ligase: Coch_0919.
3) 5'-Phosphoribosylglycinamide => 5'-Phosphoribosyl-N-formylglycinamide. 10-Formyltetrahydrofolate + 5'-Phosphoribosylglycinamide <=> Tetrahydrofolate + 5'-Phosphoribosyl-N-formylglycinamide (R04325, EC 2.1.2.2). Catalysed by phosphoribosylglycinamide formyltransferase 1: Coch_0719.
4) 5'-Phosphoribosyl-N-formylglycinamide => 2-(Formamido)-N1-(5'-phosphoribosyl)acetamidine. ATP + 5'-Phosphoribosyl-N-formylglycinamide + L-Glutamine + H2O <=> ADP + Orthophosphate + 2-(Formamido)-N1-(5'-phosphoribosyl)acetamidine + L-Glutamate (R04463, EC 6.3.5.3). Catalysed by phosphoribosylformylglycinamidine synthase: Coch_1280.
5) 2-(Formamido)-N1-(5'-phosphoribosyl)acetamidine => Aminoimidazole ribotide. ATP + 2-(Formamido)-N1-(5'-phosphoribosyl)acetamidine <=> ADP + Orthophosphate + Aminoimidazole ribotide (R04208, EC 6.3.3.1). Catalysed by phosphoribosylformylglycinamidine cyclo-ligase: Coch_1583.
6) Aminoimidazole ribotide => 5-Carboxyamino-1-(5-phospho-D-ribosyl)imidazole. ATP + Aminoimidazole ribotide + HCO3- <=> ADP + Orthophosphate + 5-Carboxyamino-1-(5-phospho-D-ribosyl)imidazole (R07404, EC 6.3.4.18). Catalysed by 5-(carboxyamino)imidazole ribonucleotide synthase: Coch_0516.
7) 5-Carboxyamino-1-(5-phospho-D-ribosyl)imidazole <=> 1-(5-Phospho-D-ribosyl)-5-amino-4-imidazolecarboxylate (R07405, EC 5.4.99.18). Catalysed by 5-(carboxyamino)imidazole ribonucleotide mutase: Coch_1860.
8) 1-(5-Phospho-D-ribosyl)-5-amino-4-imidazolecarboxylate <=> 1-(5'-Phosphoribosyl)-5-amino-4-(N-succinocarboxamide)-imidazole. ATP + 1-(5-Phospho-D-ribosyl)-5-amino-4-imidazolecarboxylate + L-Aspartate <=> ADP + Orthophosphate + 1-(5'-Phosphoribosyl)-5-amino-4-(N-succinocarboxamide)-imidazole (R04591, EC 6.3.2.6). Catalysed by phosphoribosylaminoimidazole-succinocarboxamide synthase: Coch_1529.
9) 1-(5'-Phosphoribosyl)-5-amino-4-(N-succinocarboxamide)-imidazole <=> 1-(5'-Phosphoribosyl)-5-amino-4-imidazolecarboxamide. 1-(5'-Phosphoribosyl)-5-amino-4-(N-succinocarboxamide)-imidazole <=> Fumarate + 1-(5'-Phosphoribosyl)-5-amino-4-imidazolecarboxamide (R04559, EC 4.3.2.2). Catalysed by adenylosuccinate lyase: Coch_1238.
10) 1-(5'-Phosphoribosyl)-5-amino-4-imidazolecarboxamide => 1-(5'-Phosphoribosyl)-5-formamido-4-imidazolecarboxamide. 10-Formyltetrahydrofolate + 1-(5'-Phosphoribosyl)-5-amino-4-imidazolecarboxamide <=> Tetrahydrofolate + 1-(5'-Phosphoribosyl)-5-formamido-4-imidazolecarboxamide (R04560, EC 2.1.2.3). Catalysed by phosphoribosylaminoimidazolecarboxamide formyltransferase / IMP cyclohydrolase: Coch_1554.
11) 1-(5'-Phosphoribosyl)-5-formamido-4-imidazolecarboxamide <=> IMP. IMP + H2O <=> 1-(5'-Phosphoribosyl)-5-formamido-4-imidazolecarboxamide (R01127, EC 3.5.4.10). Catalysed by phosphoribosylaminoimidazolecarboxamide formyltransferase / IMP cyclohydrolase: Coch_1554.

## Guanine ribonucleotide biosynthesis, IMP => GDP,GTP (module M00050, partly present)
1) IMP => Xanthosine 5'-phosphate. IMP + NAD+ + H2O <=> Xanthosine 5'-phosphate + NADH + H+ (R01130, EC 1.1.1.205). Catalysed by IMP dehydrogenase: Coch_0015.
2) Xanthosine 5'-phosphate => GMP. ATP + Xanthosine 5'-phosphate + Ammonia <=> AMP + Diphosphate + GMP (R01230, EC 6.3.5.2). Catalysed by GMP synthase (glutamine-hydrolysing): Coch_1861. Alternatively: ATP + Xanthosine 5'-phosphate + L-Glutamine + H2O <=> AMP + Diphosphate + GMP + L-Glutamate (R01231, EC 6.3.5.2). Catalysed by GMP synthase (glutamine-hydrolysing): Coch_1861.
3) GMP <=> GDP. ATP + GMP <=> ADP + GDP (R00332, EC 2.7.4.8). Catalysed by guanylate kinase: Coch_2168.
4) GDP <=> GTP. Reaction R00330.

## Adenine ribonucleotide biosynthesis, IMP => ADP,ATP (module M00049, partly present)
1) IMP => N6-(1,2-Dicarboxyethyl)-AMP. GTP + IMP + L-Aspartate <=> GDP + Orthophosphate + N6-(1,2-Dicarboxyethyl)-AMP (R01135, EC 6.3.4.4). Catalysed by adenylosuccinate synthase: Coch_0248.
2) N6-(1,2-Dicarboxyethyl)-AMP => AMP. N6-(1,2-Dicarboxyethyl)-AMP <=> Fumarate + AMP (R01083, EC 4.3.2.2). Catalysed by adenylosuccinate lyase: Coch_1238.
3) AMP <=> ADP. ATP + AMP <=> 2 ADP (R00127, EC 2.7.4.3). Catalysed by adenylate kinase: Coch_0490.
4) ADP <=> ATP. Reaction R00331.

## Guanine ribonucleotide degradation, GMP => Urate (module M00959, partly present)
1) GMP => Guanosine. GMP + H2O <=> Guanosine + Orthophosphate (R01227, EC 3.1.3.5). Catalysed by 5'-nucleotidase: Coch_1793; 5'/3'-nucleotidase: Coch_1351.
2) Guanosine <=> Guanine. Guanosine + Orthophosphate <=> Guanine + alpha-D-Ribose 1-phosphate (R02147, EC 2.4.2.1). Catalysed by purine-nucleoside phosphorylase: Coch_1936.
3) Guanine => Xanthine. Reaction R01676.
4) Xanthine => Urate. Reaction R02103 or R02107.

## Further reactions
IMP => Inosine. IMP + H2O <=> Inosine + Orthophosphate (R01126, EC 3.1.3.5). Catalysed by 5'-nucleotidase: Coch_1793; 5'/3'-nucleotidase: Coch_1351.
AMP => Adenosine. AMP + H2O <=> Adenosine + Orthophosphate (R00183, EC 3.1.3.5). Catalysed by 5'-nucleotidase: Coch_1793; 5'/3'-nucleotidase: Coch_1351.
Inosine <=> Hypoxanthine. Inosine + Orthophosphate <=> Hypoxanthine + alpha-D-Ribose 1-phosphate (R01863, EC 2.4.2.1). Catalysed by purine-nucleoside phosphorylase: Coch_1936.
5-Hydroxyisourate => 5-Hydroxy-2-oxo-4-ureido-2,5-dihydro-1H-imidazole-5-carboxylate. 5-Hydroxyisourate + H2O <=> 5-Hydroxy-2-oxo-4-ureido-2,5-dihydro-1H-imidazole-5-carboxylate (R06601, EC 3.5.2.17). Catalysed by 5-hydroxyisourate hydrolase: Coch_0235.
D-Ribose 5-phosphate => 5-Phospho-alpha-D-ribose 1-diphosphate. ATP + D-Ribose 5-phosphate <=> AMP + 5-Phospho-alpha-D-ribose 1-diphosphate (R01049, EC 2.7.6.1). Catalysed by ribose-phosphate pyrophosphokinase: Coch_1817.
1-(5'-Phosphoribosyl)-5-amino-4-imidazolecarboxamide <=> 5-Amino-4-imidazolecarboxyamide. 1-(5'-Phosphoribosyl)-5-amino-4-imidazolecarboxamide + Diphosphate <=> 5-Amino-4-imidazolecarboxyamide + 5-Phospho-alpha-D-ribose 1-diphosphate (R04378, EC 2.4.2.7). Catalysed by adenine phosphoribosyltransferase: Coch_1719.
Adenine <=> Deoxyadenosine. Deoxyadenosine + Orthophosphate <=> Adenine + 2-Deoxy-D-ribose 1-phosphate (R02557, EC 2.4.2.1). Catalysed by purine-nucleoside phosphorylase: Coch_1936.
Deoxyadenosine => dAMP. ATP + Deoxyadenosine <=> ADP + dAMP (R02089, EC 2.7.1.76). Catalysed by deoxyadenosine/deoxycytidine kinase: Coch_1627.
dAMP <=> dADP. ATP + dAMP <=> ADP + dADP (R01547, EC 2.7.4.3). Catalysed by adenylate kinase: Coch_0490.
dAMP <=> Deoxyadenosine. dAMP + H2O <=> Deoxyadenosine + Orthophosphate (R02088, EC 3.1.3.5). Catalysed by 5'-nucleotidase: Coch_1793; 5'/3'-nucleotidase: Coch_1351.
Deoxyinosine <=> Hypoxanthine. Deoxyinosine + Orthophosphate <=> Hypoxanthine + 2-Deoxy-D-ribose 1-phosphate (R02748, EC 2.4.2.1). Catalysed by purine-nucleoside phosphorylase: Coch_1936.
AMP <=> Adenine. AMP + Diphosphate <=> Adenine + 5-Phospho-alpha-D-ribose 1-diphosphate (R00190, EC 2.4.2.7). Catalysed by adenine phosphoribosyltransferase: Coch_1719.
Adenosine <=> Adenine. Adenosine + Orthophosphate <=> Adenine + alpha-D-Ribose 1-phosphate (R01561, EC 2.4.2.1). Catalysed by purine-nucleoside phosphorylase: Coch_1936.
Xanthosine 5'-phosphate => Xanthosine. Xanthosine 5'-phosphate + H2O <=> Xanthosine + Orthophosphate (R02719, EC 3.1.3.5). Catalysed by 5'-nucleotidase: Coch_1793; 5'/3'-nucleotidase: Coch_1351.
Xanthosine <=> Xanthine. Xanthosine + Orthophosphate <=> Xanthine + alpha-D-Ribose 1-phosphate (R02297, EC 2.4.2.1). Catalysed by purine-nucleoside phosphorylase: Coch_1936.
ADP => dADP. dADP + Thioredoxin disulfide + H2O <=> Thioredoxin + ADP (R02017, EC 1.17.4.1). Catalysed by ribonucleoside-diphosphate reductase alpha chain: Coch_1963; ribonucleoside-diphosphate reductase beta chain: Coch_1205.
ATP => dATP. ATP + Formate <=> dATP + CO2 + H2O (R11634, EC 1.1.98.6). Catalysed by ribonucleoside-triphosphate reductase (formate): Coch_0594.
GDP => dGDP. dGDP + Thioredoxin disulfide + H2O <=> GDP + Thioredoxin (R02019, EC 1.17.4.1). Catalysed by ribonucleoside-diphosphate reductase alpha chain: Coch_1963; ribonucleoside-diphosphate reductase beta chain: Coch_1205.
dGTP => dGMP. dGTP + H2O <=> dGMP + Diphosphate (R01855, EC 3.6.1.-). Catalysed by XTP/dITP diphosphohydrolase: Coch_0174.
dGMP <=> Deoxyguanosine. dGMP + H2O <=> Deoxyguanosine + Orthophosphate (R01968, EC 3.1.3.5). Catalysed by 5'-nucleotidase: Coch_1793; 5'/3'-nucleotidase: Coch_1351.
dGMP <=> dGDP. ATP + dGMP <=> ADP + dGDP (R02090, EC 2.7.4.8). Catalysed by guanylate kinase: Coch_2168.
N6-Succino-2-amino-2'-deoxyadenylate => dZMP. N6-Succino-2-amino-2'-deoxyadenylate <=> dZMP + Fumarate (R12851, EC 4.3.2.2). Catalysed by adenylosuccinate lyase: Coch_1238.
dZMP => dZDP. dZMP + ATP <=> dZDP + ADP (R12852, EC 2.7.4.8). Catalysed by guanylate kinase: Coch_2168.
Deoxyguanosine <=> Guanine. Deoxyguanosine + Orthophosphate <=> Guanine + 2-Deoxy-D-ribose 1-phosphate (R01969, EC 2.4.2.1). Catalysed by purine-nucleoside phosphorylase: Coch_1936.
dGTP => Deoxyguanosine. dGTP + H2O <=> Deoxyguanosine + Triphosphate (R01856, EC 3.1.5.1). Catalysed by dGTPase: Coch_1497.
GTP => Guanosine 3'-diphosphate 5'-triphosphate. ATP + GTP <=> AMP + Guanosine 3'-diphosphate 5'-triphosphate (R00429, EC 2.7.6.5). Catalysed by GTP diphosphokinase / guanosine-3',5'-bis(diphosphate) 3'-diphosphatase: Coch_0007.
Guanosine 3'-diphosphate 5'-triphosphate <=> Guanosine 3',5'-bis(diphosphate). Guanosine 3'-diphosphate 5'-triphosphate + H2O <=> Guanosine 3',5'-bis(diphosphate) + Orthophosphate (R03409, EC 3.6.1.11, 3.6.1.40). Catalysed by exopolyphosphatase / guanosine-5'-triphosphate,3'-diphosphate pyrophosphatase: Coch_2076.
Guanosine 3',5'-bis(diphosphate) <=> GDP. Guanosine 3',5'-bis(diphosphate) + H2O <=> GDP + Diphosphate (R00336, EC 3.1.7.2). Catalysed by GTP diphosphokinase / guanosine-3',5'-bis(diphosphate) 3'-diphosphatase: Coch_0007.
GTP => dGTP. GTP + Formate <=> dGTP + CO2 + H2O (R11633, EC 1.1.98.6). Catalysed by ribonucleoside-triphosphate reductase (formate): Coch_0594.
ITP => IMP. ITP + H2O <=> IMP + Diphosphate (R00720, EC 3.6.1.66). Catalysed by XTP/dITP diphosphohydrolase: Coch_0174.
alpha-D-Ribose 1-phosphate <=> D-Ribose 5-phosphate (R01057, EC 5.4.2.2). Catalysed by phosphoglucomutase: Coch_2060.
XTP => Xanthosine 5'-phosphate. XTP + H2O <=> Xanthosine 5'-phosphate + Diphosphate (R02720, EC 3.6.1.66). Catalysed by XTP/dITP diphosphohydrolase: Coch_0174.
dITP => 2'-Deoxyinosine 5'-phosphate. dITP + H2O <=> 2'-Deoxyinosine 5'-phosphate + Diphosphate (R03531, EC 3.6.1.66). Catalysed by XTP/dITP diphosphohydrolase: Coch_0174.
3'-AMP => Adenosine. 3'-AMP + H2O <=> Adenosine + Orthophosphate (R01562, EC 3.1.3.6). Catalysed by 5'/3'-nucleotidase: Coch_1351.
Guanosine 3'-phosphate => Guanosine. Guanosine 3'-phosphate + H2O <=> Guanosine + Orthophosphate (R02148, EC 3.1.3.6). Catalysed by 5'/3'-nucleotidase: Coch_1351.
Sulfate => Adenylyl sulfate. ATP + Sulfate <=> Diphosphate + Adenylyl sulfate (R00529, EC 2.7.7.4). Catalysed by sulfate adenylyltransferase subunit 1: Coch_1491; sulfate adenylyltransferase subunit 2: Coch_0801.

## Modules complete in this genome
De novo purine biosynthesis, PRPP + glutamine => IMP (M00048)
PRPP biosynthesis, ribose-5P => PRPP (M00005)
